A KEGG organism pathway
Organism: Helianthus annuus (common sunflower) (Eukaryotes > Plants > Eudicots > Daisy family)
Genes are placed on KEGG's reference pathway by orthology. The organism may not use every step.

Interactions and regulation (reference wiring, genes placed by orthology):
Key: -> activation, -| inhibition, => induced expression, =| repressed expression, --- binding, -+- dissociation, ..> indirect effect, -/- lost interaction, ... state change.
110903818 [iscS]/110905038 [iscS] -> 110890161 [TST]
110890161 [TST] -> 110942107 [MOCS3]
110921481 [CTU1] -> 110878130 [CTU2]
110903818 [iscS]/110905038 [iscS] -> 110942107 [MOCS3]
110938078 [URM1] -> 110942107 [MOCS3]
110886107 [MOCS2B] --- 110942107 [MOCS3]; 110880441 [MOCS2A]

Genes:
110890161: thiosulfate/3-mercaptopyruvate sulfurtransferase 1, mitochondrial [K01011; EC 2.8.1.1, 2.8.1.2]
110886107: molybdopterin synthase catalytic subunit [K03635; EC 2.8.1.12]
110864837: cyclic pyranopterin monophosphate synthase, mitochondrial [K03637; EC 4.6.1.17]
110915092: GTP 3',8-cyclase, mitochondrial [K03639; EC 4.1.99.22]
110903818: cysteine desulfurase, mitochondrial [K04487; EC 2.8.1.7]
110905038: cysteine desulfurase, mitochondrial [K04487; EC 2.8.1.7]
110942107: adenylyltransferase and sulfurtransferase MOCS3 [K11996; EC 2.7.7.80, 2.8.1.11]
110938078: ubiquitin related modifier 1 [K12161]
110921481: cytoplasmic tRNA 2-thiolation protein 1 [K14168; EC 2.7.7.-]
110878130: cytoplasmic tRNA 2-thiolation protein 2 [K14169]
110880441: molybdopterin synthase sulfur carrier subunit [K21232]

The pathway described above: Sulfur relay system - Helianthus annuus (common sunflower)
KEGG pathway han04122
Class: Genetic Information Processing > Folding, sorting and degradation
